Gut microbiome atlas model msp_0440: Arginine and proline metabolism
Organism: unclassified Roseburia (metagenomic species pangenome msp_0440)
25 reactions.
The model file names no subsystems; reactions are grouped by the subsystem or pathway that their identifiers have in BiGG, VMH, KEGG or MetaCyc, so a group may be only a fragment of its pathway.

1. L-Arginine iminohydrolase, EC 3.5.3.6
   H2O + L-Arginine → NH3 + Citrulline  (cytosol)

2. L-Arginine carboxy-lyase, EC 4.1.1.19
   L-Arginine + H+ → CO2 + Agmatine  (cytosol)

3. Agmatine iminohydrolase, EC 3.5.3.12
   H2O + Agmatine → NH3 + N-Carbamoylputrescine  (cytosol)

4. N2-Acetyl-L-ornithine amidohydrolase, EC 3.5.1.14, 3.5.1.16
   H2O + N-Acetylornithine → Acetate + Ornithine  (cytosol)

5. L-Ornithine carboxy-lyase, EC 4.1.1.17
   Ornithine + H+ → CO2 + Putrescine  (cytosol)

6. Acetyl-CoA:alkane-alpha,omega-diamine N-acetyltransferase, EC 2.3.1.57
   Acetyl-CoA + Putrescine → CoA + H+ + N-Acetylputrescine  (cytosol)

7. putrescine:2-oxoglutarate aminotransferase, EC 2.6.1.29, 2.6.1.82
   2-Oxoglutarate + Putrescine ⇌ L-Glutamate + 4-Aminobutanal  (cytosol)

8. ATP:L-glutamate 5-phosphotransferase, EC 2.7.2.11
   ATP + L-Glutamate + H+ ⇌ ADP + L-Glutamyl 5-phosphate  (cytosol)

9. L-Glutamate-5-semialdehyde:NADP+ 5-oxidoreductase (phosphorylationg), EC 1.2.1.41
   NADP + Phosphate + L-Glutamate5-semialdehyde ⇌ NADPH + L-Glutamyl 5-phosphate  (cytosol)

10. Acetyl-CoA:L-glutamate N-acetyltransferase, EC 2.3.1.1
   Acetyl-CoA + L-Glutamate → CoA + H+ + N-Acetyl-L-glutamate  (cytosol)

11. N2-Acetyl-L-ornithine:L-glutamate N-acetyltransferase, EC 2.3.1.35
   L-Glutamate + N-Acetylornithine ⇌ Ornithine + N-Acetyl-L-glutamate  (cytosol)

12. Carbamoyl-phosphate:L-ornithine carbamoyltransferase, EC 2.1.3.3
   Ornithine + Carbamoylphosphate → Phosphate + 2 H+ + Citrulline  (cytosol)

13. ATP:N-acetyl-L-glutamate 5-phosphotransferase, EC 2.7.2.8
   ATP + H+ + N-Acetyl-L-glutamate ⇌ ADP + n-acetylglutamyl-phosphate  (cytosol)

14. N-Acetyl-L-glutamate-5-semialdehyde:NADP+ 5-oxidoreductase, EC 1.2.1.38
   NADP + Phosphate + 2-Acetamido-5-oxopentanoate ⇌ NADPH + n-acetylglutamyl-phosphate  (cytosol)

15. N2-Acetyl-L-ornithine:2-oxoglutarate aminotransferase, EC 2.6.1.11
   2-Oxoglutarate + N-Acetylornithine ⇌ L-Glutamate + 2-Acetamido-5-oxopentanoate  (cytosol)

16. 4-Aminobutyraldehyde:NAD+ oxidoreductase, EC 1.2.1.3
   H2O + NADP + 4-Aminobutanal → NADPH + 2 H+ + GABA  (cytosol)

17. 4-aminobutanal:NAD+ 1-oxidoreductase, EC 1.2.1.19, 1.2.1.3
   H2O + NAD + 4-Aminobutanal → NADH + 2 H+ + GABA  (cytosol)

18. L-Proline:NAD+ 5-oxidoreductase, EC 1.5.1.2
   NAD + L-Proline ⇌ NADH + H+ + 1-Pyrroline-5-carboxylate  (cytosol)

19. L-Proline:NADP+ 5-oxidoreductase, EC 1.5.1.2
   NADP + L-Proline ⇌ NADPH + H+ + 1-Pyrroline-5-carboxylate  (cytosol)

20. Creatinine iminohydrolase, EC 3.5.4.21
   H2O + H+ + Creatinine → NH3 + N-Methylhydantoin  (cytosol)

21. 4-Guanidinobutanamide amidohydrolase, EC 3.5.1.4
   H2O + 4-Guanidinobutanamide → NH3 + 4-Guanidinobutanoate  (cytosol)

22. trans-4-Hydroxy-L-proline:NAD+ 5-oxidoreductase, EC 1.5.1.2, 1.5.1.12
   NAD + trans-4-Hydroxy-L-proline ⇌ NADH + H+ + 3-Hydroxy-L-1-pyrroline-5-carboxylate  (cytosol)

23. trans-4-Hydroxy-L-proline:NADP+ 5-oxidoreductase, EC 1.5.1.2, 1.5.1.12
   NADP + trans-4-Hydroxy-L-proline ⇌ NADPH + H+ + 3-Hydroxy-L-1-pyrroline-5-carboxylate  (cytosol)

24. N4-Acetylaminobutanal:NAD+ oxidoreductase, EC 1.2.1.3
   H2O + NAD + N4-Acetylaminobutanal → NADH + 2 H+ + 4-Acetamidobutanoate  (cytosol)

25. carbamoyl-phosphate:N2-acetyl-L-ornithine carbamoyltransferase, EC 2.1.3.9
   Carbamoylphosphate + N-Acetylornithine → Phosphate + 2 H+ + N-Acetyl-L-citrulline  (cytosol)